Isopentenyl diphosphate biosynthesis via DXP pathway in Caballeronia glathei

Class: Isoprenoid biosynthesis. Proteins placed by automatic annotation (unreviewed entries).

Sub-pathway: isopentenyl diphosphate from 1-deoxy-D-xylulose 5-phosphate
Step 1 of 6: 1-deoxy-D-xylulose-5-phosphate reductoisomerase (EC 1.1.1.267). Genes: dxr (BG61_14820, A0A069PPH1)
  2-C-methyl-D-erythritol 4-phosphate + NADP(+) = 1-deoxy-D-xylulose 5-phosphate + NADPH + H(+) [RHEA:13717]
Step 2 of 6: 2-C-methyl-D-erythritol 4-phosphate cytidylyltransferase (EC 2.7.7.60). Genes: ispD (BG61_30835, A0A069PGA0)
  2-C-methyl-D-erythritol 4-phosphate + CTP + H(+) = 4-CDP-2-C-methyl-D-erythritol + diphosphate [RHEA:13429]
Step 3 of 6: 4-(cytidine 5'-diphospho)-2-C-methyl-D-erythritol kinase (EC 2.7.1.148). Genes: ipk (BG61_01290, A0A069PVL7)
  4-CDP-2-C-methyl-D-erythritol + ATP = 4-CDP-2-C-methyl-D-erythritol 2-phosphate + ADP + H(+) [RHEA:18437]
Step 4 of 6: 2-C-methyl-D-erythritol 2,4-cyclodiphosphate synthase (EC 4.6.1.12). Genes: ispF (BG61_30840, A0A069PIG5)
  4-CDP-2-C-methyl-D-erythritol 2-phosphate = 2-C-methyl-D-erythritol 2,4-cyclic diphosphate + CMP [RHEA:23864]
Step 5 of 6: (E)-4-hydroxy-3-methylbut-2-enyl-diphosphate synthase (flavodoxin) (EC 1.17.7.3). Genes: ispG (BG61_28785, A0A069PTJ7)
  (2E)-4-hydroxy-3-methylbut-2-enyl diphosphate + oxidized [flavodoxin] + H2O + 2 H(+) = 2-C-methyl-D-erythritol 2,4-cyclic diphosphate + reduced [flavodoxin] [RHEA:43604]
Step 6 of 6: 4-hydroxy-3-methylbut-2-enyl diphosphate reductase (EC 1.17.7.4). Genes: ispH (BG61_25245, A0A069Q2M7)
  isopentenyl diphosphate + 2 oxidized [2Fe-2S]-[ferredoxin] + H2O = (2E)-4-hydroxy-3-methylbut-2-enyl diphosphate + 2 reduced [2Fe-2S]-[ferredoxin] + 2 H(+) [RHEA:24488]
  dimethylallyl diphosphate + 2 oxidized [2Fe-2S]-[ferredoxin] + H2O = (2E)-4-hydroxy-3-methylbut-2-enyl diphosphate + 2 reduced [2Fe-2S]-[ferredoxin] + 2 H(+) [RHEA:24825]
Step 6 of 6: 4-hydroxy-3-methylbut-2-enyl diphosphate reductase (EC 1.17.7.4). Genes: ispH (BG61_11705, A0A069PX00)
  dimethylallyl diphosphate + 2 oxidized [2Fe-2S]-[ferredoxin] + H2O = (2E)-4-hydroxy-3-methylbut-2-enyl diphosphate + 2 reduced [2Fe-2S]-[ferredoxin] + 2 H(+) [RHEA:24825]
  isopentenyl diphosphate + 2 oxidized [2Fe-2S]-[ferredoxin] + H2O = (2E)-4-hydroxy-3-methylbut-2-enyl diphosphate + 2 reduced [2Fe-2S]-[ferredoxin] + 2 H(+) [RHEA:24488]
